Lipoprotein biosynthesis (N-acyl transfer) in Steroidobacter agaridevorans

Class: Protein modification. Proteins placed by automatic annotation (unreviewed entries).

Member: apolipoprotein N-acyltransferase (EC 2.3.1.269). Genes: lnt (GCM10011487_67210, A0A829YP31)
  N-terminal S-1,2-diacyl-sn-glyceryl-L-cysteinyl-[lipoprotein] + a glycerophospholipid = N-acyl-S-1,2-diacyl-sn-glyceryl-L-cysteinyl-[lipoprotein] + a 2-acyl-sn-glycero-3-phospholipid + H(+) [RHEA:48228]
